Urea cycle in Pisolithus tinctorius Marx 270

Class: Nitrogen metabolism. Proteins placed by automatic annotation (unreviewed entries).

Sub-pathway: L-ornithine and urea from L-arginine
Step 1 of 1: arginase (EC 3.5.3.1). Genes: M404DRAFT_952714 (A0A0C3JWL8)
  L-arginine + H2O = urea + L-ornithine [RHEA:20569]
